Regulon: PH01000352G0060 targets (part 2 of 3)
Species: Phyllostachys heterocycla
Database: PlantRegMap
Method: promoter scan with the factor's binding motif, no further support

Genes with the motif in their promoter, continued:
PH01003899G0020, PH01001389G0560, PH01001556G0320, PH01000225G1310, PH01000203G0860, PH01001054G0400, PH01002036G0280, PH01000781G0710, PH01000969G0330, PH01000583G0440, PH01004663G0090, PH01002424G0100, PH01003541G0100, PH01000133G1190, PH01000098G0880, PH01000555G0340, PH01000515G0560, PH01000402G0390, PH01000192G1360, PH01000801G0630, PH01000005G3460, PH01000269G1000, PH01001086G0140, PH01000606G0010, PH01003064G0210,
PH01002487G0190, PH01000258G1040, PH01000918G0500, PH01001391G0440, PH01000001G0200, PH01001298G0150, PH01000066G0530, PH01001343G0230, PH01001006G0410, PH01002838G0170, PH01003022G0140, PH01002043G0050, PH01000789G0690, PH01002420G0200, PH01003660G0030, PH01001832G0330, PH01000086G1780, PH01001761G0380, PH01001604G0380, PH01001638G0150, PH01000247G0680, PH01008007G0010, PH01000946G0230, PH01008675G0010, PH01001766G0240,
PH01000553G0640, PH01000154G1070, PH01000143G0080, PH01057495G0010, PH01001283G0270, PH01002005G0190, PH01000034G1340, PH01001215G0290, PH01001852G0110, PH01000851G0380, PH01000168G0370, PH01004818G0120, PH01000545G0390, PH01005803G0010, PH01003455G0210, PH01003162G0260, PH01000816G0740, PH01002295G0130, PH01000343G0070, PH01000969G0340, PH01002652G0230, PH01000239G0310, PH01000152G1010, PH01000244G0630, PH01000479G0330,
PH01001129G0540, PH01000144G0930, PH01004012G0160, PH01000966G0420, PH01003018G0030, PH01001363G0270, PH01000578G0450, PH01000052G0040, PH01003003G0230, PH01002295G0270, PH01003658G0160, PH01004789G0060, PH01000632G0430, PH01001748G0130, PH01000462G0610, PH01000378G0350, PH01001440G0150, PH01001986G0230, PH01000159G0670, PH01001562G0470, PH01000110G1120, PH01005513G0010, PH01000935G0040, PH01005035G0010, PH01002663G0030,
PH01002374G0100, PH01001897G0340, PH01001275G0430, PH01000942G0270, PH01001562G0110, PH01000051G1670, PH01000580G0180, PH01000311G0150, PH01000002G2710, PH01001511G0410, PH01001928G0090, PH01004315G0030, PH01000963G0320, PH01001306G0130, PH01003524G0050, PH01001006G0450, PH01001521G0170, PH01002249G0290, PH01000853G0110, PH01000259G0740, PH01003150G0250, PH01000061G0690, PH01000468G0710, PH01000847G0590, PH01000035G0110,
PH01000183G0040, PH01000069G1800, PH01000285G0860, PH01004055G0040, PH01002845G0030, PH01003207G0210, PH01002064G0120, PH01002101G0020, PH01000299G0840, PH01000917G0370, PH01004222G0050, PH01002532G0050, PH01001193G0160, PH01000373G0090, PH01001609G0130, PH01000169G0440, PH01000347G1100, PH01000093G0670, PH01000997G0250, PH01000066G0660, PH01000213G0890, PH01001016G0670, PH01002293G0110, PH01002500G0060, PH01000921G0340,
PH01000316G0770, PH01001902G0020, PH01000094G1140, PH01002563G0120, PH01000743G0080, PH01001714G0220, PH01001622G0430, PH01000319G0510, PH01000356G0990, PH01000271G0710, PH01000890G0310, PH01000531G0200, PH01001099G0510, PH01000513G0530, PH01000771G0460, PH01004315G0080, PH01000066G1950, PH01000064G1280, PH01001632G0110, PH01000328G0280, PH01002711G0200, PH01000069G1200, PH01000042G2240, PH01008005G0010, PH01002379G0050,
PH01001244G0450, PH01000926G0380, PH01000990G0070, PH01000445G0400, PH01001763G0380, PH01003949G0080, PH01000745G0550, PH01000887G0530, PH01000505G0670, PH01000146G0460, PH01001235G0120, PH01005071G0020, PH01001279G0150, PH01000050G1140, PH01000720G0530, PH01003793G0040, PH01002719G0030, PH01002853G0260, PH01000259G1000, PH01000821G0260, PH01001544G0210, PH01000057G0450, PH01001291G0390, PH01000314G0690, PH01000642G0670,
PH01001170G0300, PH01008427G0010, PH01002571G0240, PH01000369G0220, PH01000160G0780, PH01000679G0760, PH01001881G0280, PH01003154G0180, PH01001186G0080, PH01002168G0040, PH01000701G0650, PH01005264G0050, PH01000717G0740, PH01000355G0630, PH01000602G0260, PH01001988G0250, PH01000173G1030, PH01001552G0170, PH01003890G0130, PH01000086G0580, PH01000890G0170, PH01000068G0720, PH01001618G0220, PH01000143G0830, PH01001028G0460,
PH01000360G0210, PH01003466G0100, PH01000165G0100, PH01000025G1810, PH01001269G0430, PH01002540G0170, PH01000682G0190, PH01002051G0260, PH01007320G0040, PH01000526G0260, PH01003358G0130, PH01002274G0070, PH01001229G0470, PH01002545G0220, PH01001653G0210, PH01001390G0260, PH01001453G0020, PH01000099G0140, PH01003302G0210, PH01000029G1680, PH01000484G0740, PH01000313G1020, PH01000205G0190, PH01000433G0830, PH01000778G0220,
PH01000421G0440, PH01001892G0210, PH01007848G0020, PH01000184G0600, PH01000084G1390, PH01000053G2150, PH01000644G0030, PH01001795G0340, PH01003917G0090, PH01000095G1490, PH01000877G0310, PH01005962G0030, PH01000243G0860, PH01002980G0130, PH01002447G0160, PH01002867G0100, PH01000119G0860, PH01000433G0070, PH01002506G0150, PH01000164G0950, PH01001478G0300, PH01000019G1260, PH01000255G0130, PH01001575G0290, PH01002495G0040,
PH01000739G0600, PH01000106G0710, PH01002324G0310, PH01000026G0680, PH01000000G7010, PH01001266G0290, PH01000287G0700, PH01006533G0050, PH01000991G0440, PH01000287G0170, PH01000548G0610, PH01001006G0310, PH01000513G0660, PH01000964G0150, PH01002156G0080, PH01000056G0440, PH01000252G1130, PH01000411G0240, PH01000256G0260, PH01000802G0150, PH01006302G0040, PH01004430G0090, PH01001658G0270, PH01001432G0380, PH01000015G1320,
PH01000040G1410, PH01000178G1300, PH01003962G0170, PH01000344G0120, PH01000801G0150, PH01003665G0140, PH01009422G0010, PH01000939G0360, PH01001577G0390, PH01003083G0080, PH01001577G0380, PH01005076G0050, PH01002726G0060, PH01001191G0580, PH01000753G0340, PH01004197G0100, PH01000314G0190, PH01000173G1060, PH01000102G1270, PH01002084G0040, PH01000581G0780, PH01000345G0750, PH01002336G0270, PH01003226G0090, PH01001011G0070,
PH01000635G0290, PH01000766G0340, PH01002874G0100, PH01005962G0040, PH01000441G0430, PH01000068G1830, PH01001351G0420, PH01000548G0650, PH01000423G0870, PH01000391G0240, PH01001205G0190, PH01003993G0110, PH01000408G0250, PH01004207G0110, PH01001770G0010, PH01001116G0500, PH01002035G0070, PH01000034G1470, PH01000215G0590, PH01000417G1040, PH01000580G0830, PH01000834G0790, PH01001848G0380, PH01000374G1160, PH01002369G0040,
PH01000181G0750, PH01000171G1050, PH01005961G0010, PH01005223G0070, PH01000072G0370, PH01000092G0520, PH01000686G0090, PH01000240G0180, PH01001719G0330, PH01000262G1000, PH01001434G0510, PH01002858G0120, PH01004550G0080, PH01010678G0010, PH01000259G0090, PH01002853G0150, PH01000634G0360, PH01000434G0460, PH01001338G0010, PH01002487G0230, PH01000057G1720, PH01003147G0100, PH01001907G0090, PH01001836G0160, PH01000084G0740,
PH01000090G0720, PH01000057G0560, PH01000060G1670, PH01000781G0880, PH01000756G0290, PH01000191G0780, PH01000016G0730, PH01002293G0100, PH01000417G1000, PH01000016G0550, PH01001546G0250, PH01000068G1490, PH01000439G0680, PH01000571G0680, PH01001896G0260, PH01000044G1140, PH01001570G0270, PH01002019G0290, PH01000128G0540, PH01000083G1370, PH01001028G0120, PH01003907G0150, PH01001683G0150, PH01000303G0880, PH01001753G0230,
PH01000019G1140, PH01002785G0230, PH01000339G0410, PH01001117G0090, PH01000194G0080, PH01004200G0050, PH01000014G0470, PH01000097G0640, PH01001437G0370, PH01000410G0040, PH01001697G0180, PH01000012G1750, PH01003127G0150, PH01000046G1390, PH01000299G0600, PH01000140G1020, PH01000332G0350, PH01000882G0420, PH01000436G0750, PH01001310G0380, PH01000118G0670, PH01000970G0100, PH01000098G0190, PH01000720G0310, PH01000854G0620,
PH01003179G0110, PH01001681G0160, PH01004369G0010, PH01000286G0100, PH01000921G0370, PH01000251G1020, PH01001902G0330, PH01000829G0310, PH01000775G0260, PH01003178G0220, PH01000265G0070, PH01001580G0440, PH01000669G0030, PH01000040G0890, PH01000308G0860, PH01000246G1010, PH01000597G0490, PH01003879G0070, PH01001101G0160, PH01000011G1090, PH01004972G0050, PH01003243G0030, PH01001202G0120, PH01000732G0110, PH01003222G0240,
PH01001160G0010, PH01000507G1050, PH01000705G0300, PH01002447G0110, PH01000007G2380, PH01000185G0440, PH01001548G0350, PH01001305G0100, PH01000278G0580, PH01000535G0420, PH01001755G0180, PH01003249G0180, PH01001192G0210, PH01001173G0200, PH01000421G0660, PH01001090G0370, PH01000813G0530, PH01000124G0720, PH01000822G0470, PH01000964G0160, PH01000118G0310, PH01000093G0340, PH01000356G0610, PH01000351G0650, PH01001050G0100,
PH01001622G0070, PH01000214G1070, PH01000594G0190, PH01001155G0090, PH01000532G0260, PH01000015G1490, PH01000108G1000, PH01003684G0040, PH01001811G0140, PH01000021G0060, PH01000852G0380, PH01000149G0440, PH01001937G0180, PH01000460G0100, PH01001385G0120, PH01000804G0020, PH01002688G0180, PH01002971G0110, PH01004325G0050, PH01062562G0010, PH01000903G0510, PH01000246G0490, PH01001184G0410, PH01001385G0420, PH01002302G0160,
PH01002809G0060, PH01000316G0060, PH01000041G0200, PH01002785G0240, PH01000437G0730, PH01000028G2500, PH01000815G0170, PH01001328G0600, PH01000818G0250, PH01000155G0570, PH01002390G0050, PH01001407G0470, PH01001167G0360, PH01001036G0420, PH01002350G0160, PH01000896G0290, PH01000425G0320, PH01003494G0140, PH01003115G0080, PH01001610G0500, PH01000091G1070, PH01003158G0210, PH01002119G0230, PH01000889G0090, PH01000080G0040,
PH01000052G1660, PH01000999G0490, PH01001274G0540, PH01000687G0210, PH01001537G0040, PH01000820G0060, PH01001799G0080, PH01000278G0620, PH01000092G1500, PH01000385G0450, PH01000144G1380, PH01000988G0370, PH01003419G0070, PH01000597G0350, PH01000721G0500, PH01000296G0390, PH01002276G0270, PH01002899G0100, PH01004013G0020, PH01002462G0090, PH01000391G0510, PH01000225G0090, PH01000938G0190, PH01001664G0440, PH01000054G1390,
PH01000294G0650, PH01000897G0270, PH01003023G0010, PH01004133G0080, PH01000456G0120, PH01000915G0570, PH01002135G0170, PH01000840G0650, PH01000191G0100, PH01001280G0510, PH01000005G1390, PH01034586G0010, PH01000019G2460, PH01002255G0060, PH01005383G0090, PH01000007G3680, PH01000129G0990, PH01000898G0600, PH01000200G0210, PH01000092G1480, PH01000299G0460, PH01000237G0810, PH01002142G0290, PH01002402G0140, PH01002055G0020,
PH01001572G0270, PH01000000G5490, PH01001497G0450, PH01000029G2510, PH01003056G0060, PH01004103G0140, PH01000489G0550, PH01000693G0660, PH01000083G0900, PH01001617G0220, PH01000008G2700, PH01000524G0490, PH01002176G0120, PH01006039G0080, PH01000881G0370, PH01002041G0120, PH01000053G1230, PH01000162G0860, PH01000256G0990, PH01000902G0330, PH01000254G0150, PH01000383G0420, PH01000373G0290, PH01001683G0200, PH01000038G2120,
PH01000225G0520, PH01000050G1200, PH01004584G0030, PH01001005G0300, PH01000280G0260, PH01001210G0500, PH01001530G0230, PH01003993G0100, PH01002843G0210, PH01003182G0180, PH01005896G0050, PH01002397G0300, PH01013457G0010, PH01000371G0270, PH01000940G0300, PH01000876G0130, PH01002353G0050, PH01000021G1380, PH01004971G0020, PH01001377G0320, PH01000403G0250, PH01005137G0020, PH01000032G1580, PH01000397G0550, PH01006213G0050,
PH01000212G0380, PH01004267G0060, PH01003693G0060, PH01001744G0340, PH01003480G0170, PH01001410G0460, PH01000849G0460, PH01000158G0020, PH01002147G0180, PH01000353G0680, PH01000713G0350, PH01000530G0220, PH01001321G0360, PH01000265G0330, PH01000635G0170, PH01000899G0110, PH01003377G0130, PH01007057G0030, PH01000617G0170, PH01003032G0160, PH01000532G0700, PH01002612G0130, PH01001738G0330, PH01000511G0210, PH01004631G0010,
PH01000255G0320, PH01000091G0990, PH01001398G0270, PH01000061G1340, PH01000199G0530, PH01000895G0580, PH01002348G0040, PH01000384G0810, PH01002725G0150, PH01000493G0280, PH01000012G1060, PH01000110G0830, PH01001300G0540, PH01000607G0360, PH01002587G0110, PH01001058G0510, PH01001799G0110, PH01000040G2100, PH01002956G0040, PH01000298G0040, PH01000753G0020, PH01000204G1120, PH01000200G0930, PH01000523G0240, PH01000393G0480,
PH01000019G0440, PH01000051G0980, PH01002904G0190, PH01004067G0120, PH01000004G0980, PH01002871G0160, PH01000493G0880, PH01002076G0230, PH01000086G1380, PH01000068G0630, PH01000131G1390, PH01003096G0110, PH01003626G0090, PH01003418G0070, PH01000536G0010, PH01003755G0020, PH01000588G0480, PH01002096G0240, PH01002795G0230, PH01005591G0040, PH01002307G0150, PH01000021G2170, PH01000346G0070, PH01000042G1330, PH01000630G0530,
PH01001902G0320, PH01001569G0140, PH01000410G1030, PH01000076G0800, PH01002340G0240, PH01000302G1000, PH01002785G0030, PH01003571G0060, PH01002370G0230, PH01004821G0090, PH01000000G0540, PH01002022G0260, PH01000894G0770, PH01000650G0620, PH01004571G0100, PH01000782G0330, PH01001339G0500, PH01000239G1090, PH01001879G0280, PH01001155G0480, PH01000133G1590, PH01000735G0550, PH01000316G0270, PH01001321G0350, PH01003864G0120,
PH01007818G0020, PH01001671G0410, PH01000974G0220, PH01000079G0360, PH01000007G1960, PH01000953G0360, PH01000535G0790, PH01000846G0160, PH01001871G0210, PH01000758G0350, PH01000713G0560, PH01002561G0340, PH01000569G0510, PH01002980G0150, PH01003772G0030, PH01001857G0360, PH01002963G0090, PH01001001G0190, PH01001710G0380, PH01000018G2450, PH01003953G0090, PH01001516G0170, PH01002445G0200, PH01001881G0390, PH01003704G0210,
PH01000004G0480, PH01000783G0510, PH01000073G1260, PH01000311G0660, PH01000365G0710, PH01000567G0250, PH01000389G0590, PH01000144G1200, PH01000427G0500, PH01000467G0890, PH01001470G0180, PH01001273G0090, PH01001042G0390, PH01002998G0210, PH01000014G1340, PH01000438G0550, PH01000264G0220, PH01010554G0010, PH01000012G0560, PH01001441G0480, PH01000642G0510, PH01000016G1360, PH01000420G0100, PH01001948G0340, PH01001155G0170,
PH01003107G0020, PH01000112G0370, PH01003949G0150, PH01000058G0190, PH01002103G0380, PH01001490G0340, PH01000741G0080, PH01000040G0430, PH01000482G0160, PH01001509G0200, PH01001482G0420, PH01000113G0130, PH01001445G0110, PH01000810G0130, PH01001474G0270, PH01000589G0750, PH01003063G0090, PH01000045G0630, PH01000572G0370, PH01001914G0170, PH01001487G0250, PH01000867G0590, PH01002157G0030, PH01000120G1060, PH01000232G0130,
PH01003078G0060, PH01000301G0880, PH01000142G0800, PH01000276G1040, PH01001367G0130, PH01000170G1250, PH01000207G1210, PH01000117G0420, PH01003686G0160, PH01001065G0460, PH01001935G0160, PH01000662G0640, PH01002719G0190, PH01000293G0890, PH01002392G0200, PH01001699G0340, PH01000002G0760, PH01004114G0010, PH01000263G0760, PH01000045G1160, PH01007413G0040, PH01000324G0830, PH01000743G0550, PH01001747G0240, PH01000904G0660,
PH01000490G0890, PH01004624G0130, PH01003192G0220, PH01001359G0150, PH01000815G0650, PH01000183G0330, PH01002011G0020, PH01000145G0560, PH01001173G0410, PH01000946G0050, PH01000009G0320, PH01000915G0190, PH01001522G0190, PH01000968G0370, PH01000192G0490, PH01003433G0040, PH01165158G0010, PH01001498G0080, PH01000587G0930, PH01002061G0340, PH01001797G0410, PH01000528G0790, PH01000879G0010, PH01000661G0030, PH01000717G0560,
PH01000126G0610, PH01002045G0040, PH01000469G0180, PH01001879G0150, PH01000175G0730, PH01000545G0990, PH01001520G0040, PH01003243G0100, PH01001268G0250, PH01001502G0320, PH01003272G0100, PH01003450G0070, PH01000075G0480, PH01000145G0050, PH01000996G0330, PH01002137G0040, PH01001215G0210, PH01000819G0370, PH01001088G0460, PH01001251G0240, PH01000486G0170, PH01000040G2010, PH01000913G0440, PH01000235G0500, PH01000284G0220,
PH01003388G0120, PH01001656G0300, PH01000083G1250, PH01000000G0800, PH01000837G0150, PH01001050G0490, PH01000052G1500, PH01002782G0030, PH01002390G0110, PH01001473G0140, PH01000331G0860, PH01000102G0750, PH01003943G0160, PH01000122G1000, PH01001458G0140, PH01000106G0760, PH01000047G1530, PH01001975G0390, PH01000058G1140, PH01000517G0580, PH01000614G0220, PH01003704G0280, PH01001695G0270, PH01000032G2610, PH01000016G0860,
PH01000208G1110, PH01000069G1480, PH01002674G0060, PH01000064G1230, PH01001080G0410, PH01000468G0190, PH01001453G0080, PH01000111G1430, PH01003728G0110, PH01000109G0570, PH01000291G0250, PH01009819G0010, PH01001215G0330, PH01000029G1340, PH01002122G0240, PH01001270G0420, PH01001443G0490, PH01000134G0820, PH01000645G0010, PH01001170G0460, PH01005453G0030, PH01002494G0310, PH01000823G0650, PH01002002G0130, PH01006528G0020,
PH01005969G0060, PH01000006G2390, PH01000743G0650, PH01002355G0140, PH01000648G0080, PH01000083G1220, PH01000133G1490, PH01002104G0350, PH01000259G0350, PH01000916G0430, PH01000824G0700, PH01000356G1080, PH01000086G1230, PH01000261G0750, PH01000183G0980, PH01003146G0030, PH01002970G0160, PH01000225G1450, PH01000026G1980, PH01000062G1450, PH01000933G0250, PH01000490G0360, PH01002632G0270, PH01002012G0050, PH01000033G2130,
PH01000010G2810, PH01000305G0780, PH01001006G0420, PH01001773G0070, PH01006143G0050, PH01001189G0320, PH01001153G0590, PH01000815G0210, PH01001775G0220, PH01000417G0910, PH01001621G0330, PH01000280G0980, PH01277862G0010, PH01004129G0090, PH01000732G0030, PH01000102G0760, PH01000600G0250, PH01000819G0010, PH01002840G0240, PH01002711G0300, PH01001224G0600, PH01002819G0160, PH01000140G0680, PH01003890G0120, PH01003064G0180,
PH01001363G0470, PH01000979G0500, PH01000423G1010, PH01003529G0160, PH01000385G0640, PH01001214G0260, PH01003107G0180, PH01000092G1660, PH01000358G0180, PH01000433G0930, PH01003163G0160, PH01000679G0070, PH01000425G0420, PH01002204G0030, PH01000884G0200, PH01000268G0950, PH01000571G0560, PH01001007G0040, PH01000309G0170, PH01001946G0100, PH01000184G1020, PH01000144G1570, PH01001162G0240, PH01003045G0110, PH01000497G0320,
PH01001393G0410, PH01001705G0340, PH01001070G0640, PH01006336G0030, PH01001222G0110, PH01001181G0490, PH01004060G0040, PH01002430G0030, PH01001547G0360, PH01002178G0200, PH01001057G0380, PH01003630G0140, PH01001058G0330, PH01002626G0270, PH01002277G0170, PH01002631G0130, PH01000603G0830, PH01001026G0300, PH01002256G0210, PH01002619G0140, PH01000921G0350, PH01001253G0420, PH01001098G0250, PH01002207G0160, PH01002324G0320,
PH01000064G0280, PH01001982G0390, PH01001275G0330, PH01000583G0460, PH01007485G0020, PH01000991G0110, PH01000726G0840, PH01000873G0470, PH01002944G0020, PH01000985G0360, PH01003710G0040, PH01001753G0040, PH01000155G1460, PH01000172G0790, PH01001762G0040, PH01001299G0480, PH01001785G0160, PH01000509G0230, PH01000226G0740, PH01000736G0660, PH01000014G2460, PH01004739G0070, PH01000657G0130, PH01000482G0850, PH01004186G0110,
PH01000134G0630, PH01000083G1390, PH01001340G0360, PH01001544G0020, PH01002188G0190, PH01000515G0140, PH01000759G0160, PH01003655G0140, PH01000366G0010, PH01000035G0620, PH01000520G0320, PH01000019G2390, PH01002414G0090, PH01000410G0760, PH01000298G0850, PH01000019G1100, PH01001536G0420, PH01000891G0210, PH01001876G0380, PH01000365G0320, PH01001932G0020, PH01001494G0060, PH01001608G0180, PH01000391G0480, PH01002278G0350,
PH01002050G0070, PH01000617G0440, PH01000511G0680, PH01002640G0130, PH01000524G0140, PH01001988G0060, PH01003750G0040, PH01000496G0690, PH01000865G0390, PH01002250G0240, PH01003774G0090, PH01001554G0310, PH01003456G0170, PH01001730G0270, PH01000071G1570, PH01000224G0890, PH01005019G0010, PH01001902G0110, PH01000124G0860, PH01000297G0620, PH01001030G0220, PH01000481G0790, PH01000086G0840, PH01000587G0530, PH01000216G0990,
PH01000429G0980, PH01001001G0360, PH01004972G0020, PH01000171G0650, PH01003930G0110, PH01002600G0060, PH01002281G0150, PH01000117G0520, PH01002502G0140, PH01000084G1370, PH01000430G0350, PH01001439G0390, PH01001834G0310, PH01000187G0670, PH01000212G0130, PH01000243G0550, PH01002389G0090, PH01000383G0570, PH01000464G0860, PH01000410G1040, PH01000029G2540, PH01000825G0250, PH01000402G0540, PH01001006G0260, PH01002412G0140,
PH01000209G0210, PH01001359G0120, PH01000855G0230, PH01001988G0310, PH01004838G0030, PH01000113G0020, PH01000529G0230, PH01001348G0480, PH01000914G0040, PH01000014G0220, PH01002529G0020, PH01000226G1160, PH01000026G2380, PH01001975G0240, PH01000264G0460, PH01000482G0520, PH01000886G0030, PH01001206G0610, PH01000718G0330, PH01001527G0240, PH01000982G0590, PH01000281G0890, PH01000426G0560, PH01001742G0230, PH01007064G0020,
PH01000598G0150, PH01002442G0260, PH01003208G0200, PH01000186G1120, PH01002426G0230, PH01000076G1820, PH01000363G1010, PH01000040G1430, PH01000543G0160, PH01000345G0560, PH01190544G0010, PH01000223G0540, PH01002609G0130, PH01000317G0520, PH01000174G0150, PH01000130G1160, PH01050322G0010, PH01009416G0010, PH01000235G0890, PH01000015G0650, PH01000487G0590, PH01001914G0090, PH01002919G0020, PH01000428G0330, PH01001057G0330,
PH01000535G0180, PH01001892G0430, PH01004448G0020, PH01000152G1130, PH01000109G1000, PH01000054G0860, PH01002412G0120, PH01000136G0860, PH01000786G0530, PH01000198G0570, PH01000464G0350, PH01004676G0030, PH01000140G0530, PH01004358G0090, PH01000210G0120, PH01000701G0520, PH01000818G0190, PH01001805G0050, PH01000227G0640, PH01000054G1380, PH01000816G0130, PH01004207G0080, PH01000799G0120, PH01000639G0680, PH01000303G0990,
PH01000800G0400, PH01000165G0160, PH01000006G0660, PH01000460G0740, PH01000068G0890, PH01000271G0580, PH01004536G0090, PH01005591G0050, PH01000885G0620, PH01003214G0100, PH01000779G0290, PH01001827G0470, PH01000012G0420, PH01084482G0010, PH01001895G0140, PH01000061G0930, PH01274419G0010, PH01005776G0060, PH01000104G1000, PH01000647G0370, PH01000032G1240, PH01000666G0830, PH01003520G0150, PH01007294G0010, PH01000599G0590,
PH01000811G0300, PH01016771G0010, PH01000129G1000, PH01000252G0080, PH01001134G0230, PH01001759G0450, PH01001446G0210, PH01003285G0220, PH01000335G0630, PH01001094G0220, PH01000078G1830, PH01000650G0610, PH01002522G0080, PH01000094G1680, PH01000696G0080, PH01001537G0340, PH01001146G0100, PH01001214G0390, PH01002957G0200, PH01001543G0550, PH01000366G0610, PH01001878G0010, PH01002149G0360, PH01000255G0720, PH01001691G0240,
PH01000024G2200, PH01001184G0380, PH01003162G0250, PH01003100G0090, PH01000240G0320, PH01000101G0740, PH01001003G0370, PH01001597G0120, PH01001269G0190, PH01000711G0660, PH01000207G0690, PH01000193G0770, PH01003212G0120, PH01000526G0100, PH01000680G0550, PH01001710G0310, PH01002421G0280, PH01003095G0140, PH01000637G0320, PH01002950G0150, PH01000131G0440, PH01001946G0210, PH01000502G0840, PH01000175G0510, PH01002725G0180,
PH01000291G0940, PH01000045G0890, PH01001658G0060, PH01005579G0050, PH01000860G0570, PH01000693G0430, PH01002671G0200, PH01000700G0120, PH01000119G1310, PH01001742G0110, PH01000366G0240, PH01000226G0990, PH01001692G0270, PH01000121G0380, PH01000642G0360, PH01000054G1260, PH01002341G0160, PH01000344G0180, PH01001110G0300, PH01000530G0880, PH01000767G0790, PH01001654G0400, PH01001161G0310, PH01004069G0030, PH01001745G0110
